# Leptospira interrogans FMAS_AP7

Carbohydrate-active enzymes of this genome, by CAZy family (locus or protein name [GenBank protein]).
Taxonomy ID: 173
Lineage: cellular organisms; Bacteria; Pseudomonadati; Spirochaetota; Leptospiria; Leptospirales; Leptospiraceae; Leptospira
Glycoside Hydrolases (GH) in 15 proteins; GlycosylTransferases (GT) in 48 proteins; Carbohydrate Esterases (CE) in 1 proteins; Carbohydrate-Binding Modules (CBM) in 6 proteins

GH3 (1): FH595_12170 [ULG79520.1]
GH5 (1): FH595_17885 [ULG82419.1]
GH13 (1): FH595_16365 [ULG80282.1]
GH18 (3): FH595_04880 [ULG81343.1]; FH595_07555 [ULG81816.1]; FH595_13650 [ULG79792.1]
GH23 (2): FH595_08650 [ULG82009.1]; FH595_17595 [ULG82365.1]
GH25 (1): FH595_10510 [ULG79222.1]
GH31 (1): FH595_10745 [ULG79266.1]
GH36 (1): FH595_10850 [ULG79287.1]
GH42 (1): FH595_05385 [ULG81432.1]
GH102 (1): FH595_03660 [ULG81119.1]
GH171 (2): FH595_07615 [ULG81827.1]; FH595_14470 [ULG79941.1]
GT2 (15): FH595_08005 [ULG81898.1]; FH595_07935 [ULG81887.1]; FH595_07495 [ULG81807.1]; FH595_15590 [ULG80136.1]; FH595_10295 [ULG79183.1]; FH595_15580 [ULG80134.1]; FH595_10635 [ULG79245.1]; FH595_15620 [ULG80142.1]; FH595_11615 [ULG79419.1]; FH595_14680 [ULG79977.1]; FH595_15615 [ULG80141.1]; FH595_14600 [ULG79963.1]; FH595_14190 [ULG79889.1]; FH595_15585 [ULG80135.1]; FH595_15625 [ULG80143.1]
GT4 (10): FH595_04770 [ULG81322.1]; FH595_06250 [ULG81588.1]; FH595_02365 [ULG80887.1]; FH595_02195 [ULG80854.1]; FH595_06255 [ULG81589.1]; FH595_18050 [ULG82451.1]; FH595_06245 [ULG81587.1]; FH595_15670 [ULG80152.1]; FH595_13215 [ULG79712.1]; FH595_13810 [ULG79820.1]
GT9 (2): FH595_13805 [ULG79819.1]; FH595_11695 [ULG79433.1]
GT19 (1): FH595_00520 (LpxB) [ULG80556.1]
GT26 (1): FH595_14620 [ULG79966.1]
GT28 (1): FH595_14375 [ULG79923.1]
GT30 (1): FH595_16320 [ULG80274.1]
GT51 (6): FH595_00725 [ULG80590.1]; FH595_00850 [ULG80613.1]; FH595_03775 [ULG81141.1]; FH595_02600 [ULG80929.1]; FH595_13740 (PbpC) [ULG82135.1]; FH595_17320 [ULG80453.1]
GT89 (2): FH595_18565 [ULG82265.1]; FH595_14660 [ULG79974.1]
GT119 (2): FH595_11455 (RodA) [ULG79391.1]; FH595_14380 [ULG79924.1]
GT121 (2): FH595_13815 [ULG79821.1]; FH595_14195 [ULG79890.1]
GTnc (5): FH595_18055 [ULG82452.1]; FH595_15650 [ULG80148.1]; FH595_15640 [ULG80146.1]; FH595_15790 [ULG80174.1]; FH595_15710 [ULG80159.1]
CE11 (1): FH595_13245 (LpxC) [ULG79718.1]
CBM50 (4): FH595_04585 [ULG81287.1]; FH595_12920 [ULG82128.1]; FH595_06590 [ULG81649.1]; FH595_10170 [ULG79163.1]
CBM50+CBM50 (1): FH595_00735 [ULG80592.1]
CBMnc (1): FH595_14985 [ULG80033.1]